Selenocysteinyl-tRNA(Sec) biosynthesis in Acetobacter senegalensis

Class: Aminoacyl-tRNA biosynthesis. Proteins placed by automatic annotation (unreviewed entries).

Sub-pathway: L-seryl-tRNA(Sec) from L-serine and tRNA(Sec)
Step 1 of 1: serine--tRNA ligase (EC 6.1.1.11). Genes: serS (ASN_1078, A0A0U5ES76)
  tRNA(Ser) + L-serine + ATP = L-seryl-tRNA(Ser) + AMP + diphosphate + H(+) [RHEA:12292]
  tRNA(Sec) + L-serine + ATP = L-seryl-tRNA(Sec) + AMP + diphosphate + H(+) [RHEA:42580]
